L-histidine biosynthesis in Halomonas icarae

Class: Amino-acid biosynthesis. Proteins placed by automatic annotation (unreviewed entries).

Sub-pathway: L-histidine from 5-phospho-alpha-D-ribose 1-diphosphate
Step 1 of 9: ATP phosphoribosyltransferase (EC 2.4.2.17). Genes: hisG (GRB80_03175, A0A7X4VX09)
  1-(5-phospho-beta-D-ribosyl)-ATP + diphosphate = 5-phospho-alpha-D-ribose 1-diphosphate + ATP [RHEA:18473]
Step 2 of 9: phosphoribosyl-ATP diphosphatase (EC 3.6.1.31). Genes: hisE (GRB80_13285, A0A7X5AND8)
  1-(5-phospho-beta-D-ribosyl)-ATP + H2O = 1-(5-phospho-beta-D-ribosyl)-5'-AMP + diphosphate + H(+) [RHEA:22828]
Step 3 of 9: phosphoribosyl-AMP cyclohydrolase (EC 3.5.4.19); phosphoribosyl-ATP diphosphatase (EC 3.6.1.31). Genes: hisI (GRB80_05010, A0A7X4VXK1)
  1-(5-phospho-beta-D-ribosyl)-5'-AMP + H2O = 1-(5-phospho-beta-D-ribosyl)-5-[(5-phospho-beta-D-ribosylamino)methylideneamino]imidazole-4-carboxamide [RHEA:20049]
  1-(5-phospho-beta-D-ribosyl)-ATP + H2O = 1-(5-phospho-beta-D-ribosyl)-5'-AMP + diphosphate + H(+) [RHEA:22828]
Step 4 of 9: 1-(5-phosphoribosyl)-5-[(5-phosphoribosylamino)methylideneamino]imidazole-4-carboxamide isomerase (EC 5.3.1.16). Genes: hisA (GRB80_14220, A0A7X4W156)
  1-(5-phospho-beta-D-ribosyl)-5-[(5-phospho-beta-D-ribosylamino)methylideneamino]imidazole-4-carboxamide = 5-[(5-phospho-1-deoxy-D-ribulos-1-ylimino)methylamino]-1-(5-phospho-beta-D-ribosyl)imidazole-4-carboxamide [RHEA:15469]
Step 5 of 9: imidazole glycerol-phosphate synthase (EC 4.3.2.10). Genes: hisF (GRB80_14225, A0A7X4W158)
  5-[(5-phospho-1-deoxy-D-ribulos-1-ylimino)methylamino]-1-(5-phospho-beta-D-ribosyl)imidazole-4-carboxamide + L-glutamine = D-erythro-1-(imidazol-4-yl)glycerol 3-phosphate + 5-amino-1-(5-phospho-beta-D-ribosyl)imidazole-4-carboxamide + L-glutamate + H(+) [RHEA:24793]
Step 5 of 9: imidazole glycerol-phosphate synthase (EC 4.3.2.10); glutaminase (EC 3.5.1.2). Genes: hisH (GRB80_14215, A0A7X4W103)
  5-[(5-phospho-1-deoxy-D-ribulos-1-ylimino)methylamino]-1-(5-phospho-beta-D-ribosyl)imidazole-4-carboxamide + L-glutamine = D-erythro-1-(imidazol-4-yl)glycerol 3-phosphate + 5-amino-1-(5-phospho-beta-D-ribosyl)imidazole-4-carboxamide + L-glutamate + H(+) [RHEA:24793]
  L-glutamine + H2O = L-glutamate + NH4(+) [RHEA:15889]
Step 6 of 9: imidazoleglycerol-phosphate dehydratase (EC 4.2.1.19). Genes: hisB (GRB80_14210, A0A7X4W3F6)
  D-erythro-1-(imidazol-4-yl)glycerol 3-phosphate = 3-(imidazol-4-yl)-2-oxopropyl phosphate + H2O [RHEA:11040]
Step 7 of 9: histidinol-phosphate transaminase (EC 2.6.1.9). Genes: hisC (GRB80_14265, A0A7X4W112)
  L-histidinol phosphate + 2-oxoglutarate = 3-(imidazol-4-yl)-2-oxopropyl phosphate + L-glutamate [RHEA:23744]
Step 9 of 9: histidinol dehydrogenase (EC 1.1.1.23). Genes: hisD (GRB80_03180, A0A7X4VX74)
  L-histidinol + 2 NAD(+) + H2O = L-histidine + 2 NADH + 3 H(+) [RHEA:20641]

Not placed at a step:
Other members. Genes: hisZ (GRB80_08060, A0A7X5AML2)
